Glycolysis in Psychrobacillus glaciei PB01

Genome GCF_008973485.1 (Bacilli); 11 of 18 orthologous groups present.

- Pgi, Glucose-6-phosphate isomerase (COG0166; EC 5.3.1.9): PB01_RS18745 (WP_151701586.1, 426 aa)
- OxdD, Oxalate decarboxylase/archaeal phosphoglucose isomerase (COG2140; EC 5.3.1.9): PB01_RS08485 (WP_151699809.1, 173 aa), PB01_RS09825 (WP_318837552.1, 387 aa), PB01_RS10400 (WP_151700150.1, 173 aa)
- PfkA, 6-phosphofructokinase, ATP- or PPi-dependent (COG0205; EC 2.7.1.11;EC 2.7.1.90): PB01_RS12940 (WP_151700593.1, 319 aa)
- RbsK, 6-phosphofructokinase, ribokinase family (COG0524; EC 2.7.1.11): PB01_RS01455 (WP_151698532.1, 320 aa), PB01_RS04020 (WP_151698997.1, 303 aa), PB01_RS05470 (WP_151699263.1, 312 aa), PB01_RS15930 (WP_151701092.1, 366 aa), PB01_RS18490 (WP_151701539.1, 293 aa)
- Fba, Fructose bisphosphate aldolase, class II (COG0191; EC 4.1.2.13): PB01_RS03285 (WP_151698864.1, 285 aa)
- TpiA, Triosephosphate isomerase (COG0149; EC 5.3.1.1): PB01_RS14495 (WP_151700853.1, 253 aa)
- GapA, Glyceraldehyde-3-phosphate dehydrogenase (COG0057; EC 1.2.1.12): PB01_RS12860 (WP_151700577.1, 334 aa), PB01_RS14505 (WP_151700855.1, 335 aa)
- Pgk, 3-phosphoglycerate kinase (COG0126; EC 2.7.2.3): PB01_RS14500 (WP_151700854.1, 394 aa)
- GpmI, Phosphoglycerate mutase, BPG-independent (COG0696; EC 5.4.2.12): PB01_RS14490 (WP_151700852.1, 512 aa)
- Eno, Enolase (COG0148; EC 4.2.1.11): PB01_RS14485 (WP_151700851.1, 430 aa)
- PykF, Pyruvate kinase (COG0469; EC 2.7.1.40): PB01_RS12935 (WP_151700592.1, 586 aa)
Not found in this genome: Glk (COG0837), Hxk (COG5026), Pfk2 (COG4809), Fba1 (COG3588), FbaB (COG1830), GpmA (COG0588), ApgM (COG3635)
